Organism: Mus musculus (translated from human by orthology)

Regulation collected from pathway and interaction resources:
Phosphorylation at Ser1277 by Csnk1e [SIGNOR; PMID 11487578]
Phosphorylation at Ser1359 by Cdk2 [HPRD, PhosphoSite, phosphoELM]
Phosphorylation at Ser1391 by Csnk1e [HPRD, KEA, PhosphoNetworks, PhosphoSite, SIGNOR, phosphoELM; PMID 11487578]; Csnk1e [SIGNOR; PMID 11487578]; Csnk1g2 [HPRD, KEA, PhosphoSite, phosphoELM; PMID 11487578]; Csnk1a1 [KEA; PMID 11487578]; Csnk1d [KEA; PMID 11487578]; Csnk1g1 [KEA; PMID 11487578]; Csnk1g3 [KEA; PMID 11487578]; Ttbk2 [HPRD, PhosphoSite, phosphoELM]; Ttbk1 [HPRD, PhosphoSite, phosphoELM]; Vrk1 [HPRD, PhosphoSite, phosphoELM]; Vrk2 [HPRD, PhosphoSite, phosphoELM]; Vrk3 [HPRD, PhosphoSite, phosphoELM]
Phosphorylation at Ser2053 by Prkaca [SIGNOR; PMID 11050185]

Target: Apc
Identifier: Q61315
Protein name: Adenomatous polyposis coli protein